A KEGG organism pathway
Organism: Lacipirellula parvula (Prokaryotes > Bacteria > Planctomycetota > Lacipirellula)
Genes are placed on KEGG's reference pathway by orthology. The organism may not use every step.

[Interactions and regulation (reference wiring, genes placed by orthology)]
  Sulfate/Thiosulfate is linked to the complex of PLANPX_3994 [cysA] + PLANPX_3995 [cysW] + PLANPX_3996 [cysU] (relation type not given).
  Orthophosphate is linked to the complex of PLANPX_3587 [pstB] + PLANPX_3588 [pstA] + PLANPX_3589 [pstC] + PLANPX_1447 [pstS]/PLANPX_3590 [pstS] (relation type not given).
  Orthophosphoric monoester is linked to PLANPX_0027 [phnD] (relation type not given).
  Sodium cation is linked to the complex of PLANPX_3098 [natA] + PLANPX_3097 [natB] (relation type not given).
  Lipoprotein is linked to the complex of PLANPX_1763 [lolD]/PLANPX_3386 [lolD] + PLANPX_1764 [lolC_E_F] (relation type not given).
  Lipopolysaccharide is linked to the complex of PLANPX_1113 [lptB] + PLANPX_1505 [lptG] + PLANPX_5015 [lptF] (relation type not given).
  Oligopeptide is linked to the complex of PLANPX_1839 [oppC] + PLANPX_1837 [oppB] + PLANPX_1836 [oppA] (relation type not given).
  Phospholipid is linked to the complex of PLANPX_5019 [mlaF] + PLANPX_5020 [mlaE] + PLANPX_5018 [mlaD] (relation type not given).
  Zinc cation/Manganese/Fe2+ is linked to the complex of PLANPX_2782 [troB] + PLANPX_2785 [troD] + PLANPX_2783 [troC] + PLANPX_2781 [troA] (relation type not given).
  AI-2/D-Ribose/D-Xylose is linked to the complex of PLANPX_3316 [rbsA]/PLANPX_3534 [rbsA] + PLANPX_3315 [rbsC]/PLANPX_3533 [rbsC] + PLANPX_3317 [rbsB]/PLANPX_3535 [rbsB]/PLANPX_6115 [rbsB] (relation type not given).

[Genes]
  PLANPX_3997: sulfate and thiosulfate binding protein CysP [K23163]
  PLANPX_3996: sulfate transport system permease protein CysT [K02046]
  PLANPX_3995: sulfate transport system permease protein CysW [K02047]
  PLANPX_3994: sulfate and thiosulfate import ATP-binding protein CysA [K02045; EC 7.3.2.3]
  PLANPX_5018: hypothetical protein [K02067]
  PLANPX_5020: phospholipid ABC transporter permease protein MlaE [K02066]
  PLANPX_5019: phospholipid ABC transporter ATP-binding protein MlaF [K02065]
  PLANPX_3317: hypothetical protein [K10439]
  PLANPX_3535: hypothetical protein [K10439]
  PLANPX_6115: hypothetical protein [K10439]
  PLANPX_3315: hypothetical protein [K10440]
  PLANPX_3533: ribose ABC transport system [K10440]
  PLANPX_3316: hypothetical protein [K10441; EC 7.5.2.7]
  PLANPX_3534: ribose ABC transport system [K10441; EC 7.5.2.7]
  PLANPX_1447: hypothetical protein [K02040]
  PLANPX_3590: phosphate ABC transporter [K02040]
  PLANPX_3589: pstC [K02037]
  PLANPX_3588: pstA [K02038]
  PLANPX_3587: pstB [K02036; EC 7.3.2.1]
  PLANPX_0027: phosphonate ABC transporter [K02044]
  PLANPX_1836: oligopeptide ABC transporter [K15580]
  PLANPX_1837: oligopeptide transporter [K15581]
  PLANPX_1839: oligopeptide transporter [K15582]
  PLANPX_2781: manganese ABC transporter [K11707]
  PLANPX_2783: manganese ABC transporter [K11708]
  PLANPX_2785: zinc ABC transporter [K11709]
  PLANPX_2782: manganese ABC transporter [K11710; EC 7.2.2.5]
  PLANPX_3097: hypothetical protein [K09696]
  PLANPX_3098: efflux ABC transporter [K09697; EC 7.2.2.4]
  PLANPX_1764: lipoprotein releasing system transmembrane protein LolC/LolE [K09808]
  PLANPX_1763: lipoprotein-releasing system ATP-binding protein LolD [K09810; EC 7.6.2.-]
  PLANPX_3386: lipoprotein releasing system ATP-binding protein LolD [K09810; EC 7.6.2.-]
  PLANPX_5015: hypothetical protein [K07091]
  PLANPX_1505: hypothetical protein [K11720]
  PLANPX_1113: lipopolysaccharide ABC transporter [K06861; EC 7.5.2.5]
  PLANPX_3756: efflux ABC transporter [K11085; EC 7.5.2.6]
  PLANPX_3465: hypothetical protein [K05685; EC 7.6.2.-]

This pathway is ABC transporters - Lacipirellula parvula.
KEGG pathway lpav02010
Class: Environmental Information Processing > Membrane transport
